One subsystem of EMBL GEMs Chlorobium limicola DSM 245, a genome-scale metabolic model of Chlorobium limicola DSM 245: 22 reactions and 22 genes.
The model file names no subsystems; reactions are grouped by the subsystem or pathway that their identifiers have in BiGG, VMH, KEGG or MetaCyc, so a group may be only a fragment of its pathway.

1. Adenylosuccinate synthase, EC 6.3.4.4
   L-Aspartate + GTP + IMP → N6-(1,2-Dicarboxyethyl)-AMP + GDP + 2 H+ + Phosphate  (cytosol)
   Genes: WP_012467088.1

2. Adenylsuccinate lyase, EC 4.3.2.2
   N6-(1,2-Dicarboxyethyl)-AMP ⇌ AMP + Fumarate  (cytosol)
   Genes: WP_012465946.1

3. Adenylosuccinate lyase, EC 4.3.2.2
   (S)-2-[5-Amino-1-(5-phospho-D-ribosyl)imidazole-4-carboxamido]succinate ⇌ 5-Amino-1-(5-Phospho-D-ribosyl)imidazole-4-carboxamide + Fumarate  (cytosol)
   Genes: WP_012465946.1

4. Phosphoribosylaminoimidazolecarboxamide formyltransferase, EC 2.1.2.3
   10-Formyltetrahydrofolate + 5-Amino-1-(5-Phospho-D-ribosyl)imidazole-4-carboxamide ⇌ 5-Formamido-1-(5-phospho-D-ribosyl)imidazole-4-carboxamide + 5,6,7,8-Tetrahydrofolate  (cytosol)
   Genes: WP_012466663.1

5. IMP cyclohydrolase, EC 3.5.4.10
   H2O + IMP ⇌ 5-Formamido-1-(5-phospho-D-ribosyl)imidazole-4-carboxamide  (cytosol)
   Genes: WP_012466663.1

6. Phosphoribosylglycinamide formyltransferase, EC 2.1.2.2
   10-Formyltetrahydrofolate + N1-(5-Phospho-D-ribosyl)glycinamide ⇌ N2-Formyl-N1-(5-phospho-D-ribosyl)glycinamide + H+ + 5,6,7,8-Tetrahydrofolate  (cytosol)
   Genes: WP_012466677.1 or WP_041465989.1

7. Phosphoribosylformylglycinamidine synthase, EC 6.3.5.3
   ATP + N2-Formyl-N1-(5-phospho-D-ribosyl)glycinamide + L-Glutamine + H2O → ADP + 2-(Formamido)-N1-(5-phospho-D-ribosyl)acetamidine + L-Glutamate + H+ + Phosphate  (cytosol)
   Genes: WP_012466449.1 or WP_041465690.1

8. Phosphoribosylaminoimidazole synthase, EC 6.3.3.1
   ATP + 2-(Formamido)-N1-(5-phospho-D-ribosyl)acetamidine → ADP + 5-amino-1-(5-phospho-D-ribosyl)imidazole + 2 H+ + Phosphate  (cytosol)
   Genes: WP_012467304.1

9. Aspartate carbamoyltransferase, EC 2.1.3.2
   L-Aspartate + Carbamoyl phosphate → N-Carbamoyl-L-aspartate + H+ + Phosphate  (cytosol)
   Genes: WP_012466700.1

10. Dihydroorotase, EC 3.5.2.3
   (S)-Dihydroorotate + H2O ⇌ N-Carbamoyl-L-aspartate + H+  (cytosol)
   Genes: WP_012466206.1

11. CTP synthase (glutamine), EC 6.3.4.2
   ATP + L-Glutamine + H2O + UTP → ADP + CTP + L-Glutamate + 2 H+ + Phosphate  (cytosol)
   Genes: WP_012465092.1

12. Dihydoorotic acid dehydrogenase (quinone8)
   (S)-Dihydroorotate + Ubiquinone-8 → Orotate + Ubiquinol-8  (cytosol)

13. Orotate phosphoribosyltransferase, EC 2.4.2.10
   Orotidine 5'-phosphate + Diphosphate ⇌ Orotate + 5-Phospho-alpha-D-ribose 1-diphosphate  (cytosol)
   Genes: WP_041465784.1

14. Glutamine phosphoribosyldiphosphate amidotransferase, EC 2.4.2.14
   L-Glutamine + H2O + 5-Phospho-alpha-D-ribose 1-diphosphate → L-Glutamate + Diphosphate + 5-Phospho-beta-D-ribosylamine  (cytosol)
   Genes: WP_012466683.1

15. Phosphoribosylglycinamide synthase, EC 6.3.4.13
   ATP + Glycine + 5-Phospho-beta-D-ribosylamine ⇌ ADP + N1-(5-Phospho-D-ribosyl)glycinamide + H+ + Phosphate  (cytosol)
   Genes: WP_041465633.1

16. GAR transformylase-T, EC 2.1.2.-
   ATP + Formate + N1-(5-Phospho-D-ribosyl)glycinamide → ADP + N2-Formyl-N1-(5-phospho-D-ribosyl)glycinamide + H+ + Phosphate  (cytosol)
   Genes: WP_041465989.1

17. IMP dehydrogenase, EC 1.1.1.205
   H2O + IMP + NAD+ → H+ + NADH + Xanthosine 5'-phosphate  (cytosol)
   Genes: WP_012466417.1 or WP_012467233.1

18. GMP synthase, EC 6.3.5.2
   ATP + Ammonium + Xanthosine 5'-phosphate → AMP + GMP + 2 H+ + Diphosphate  (cytosol)
   Genes: WP_012465217.1 or WP_012465457.1

19. Guanylate kinase  GMPdATP, EC 2.7.4.8
   DATP + GMP ⇌ DADP + GDP  (cytosol)
   Genes: WP_012465281.1

20. GMP synthase, EC 6.3.5.2
   ATP + L-Glutamine + H2O + Xanthosine 5'-phosphate → AMP + L-Glutamate + GMP + 2 H+ + Diphosphate  (cytosol)
   Genes: WP_012465217.1 or WP_012465457.1 or WP_012465903.1

21. Orotidine-5'-phosphate decarboxylase, EC 4.1.1.23
   H+ + Orotidine 5'-phosphate → CO2 + UMP  (cytosol)
   Genes: WP_041465804.1

22. Phosphoribosylaminoimidazolesuccinocarboxamide synthase, EC 6.3.2.6
   5-amino-1-(5-phospho-D-ribosyl)imidazole-4-carboxylate + L-Aspartate + ATP → (S)-2-[5-Amino-1-(5-phospho-D-ribosyl)imidazole-4-carboxamido]succinate + ADP + H+ + Phosphate  (cytosol)
   Genes: WP_012466127.1

Genes: WP_012465946.1, WP_012467088.1, WP_012466663.1, WP_012466700.1, WP_012465092.1, WP_012466206.1, WP_012466677.1, WP_041465989.1, WP_012465281.1, WP_012466683.1, WP_012465217.1, WP_012465457.1, WP_012465903.1, WP_012466417.1, WP_012467233.1, WP_041465804.1, WP_041465784.1, WP_041465633.1, WP_012467304.1, WP_012466127.1, WP_012466449.1, WP_041465690.1

Subsystem: Purine and Pyrimidine Biosynthesis